Folate metabolism in Hafnia paralvei FDAARGOS 158
Subsystem of AGORA2 Hafnia paralvei FDAARGOS 158, a genome-scale metabolic model of Hafnia paralvei FDAARGOS 158, version 2.01. It holds 22 reactions and 17 genes.
Reactions are grouped by the subsystem they have in other AGORA2 strains.

1. 4-amino-4-deoxychorismate synthase, EC 2.6.1.85
   chorismate + L-glutamine => 4-amino-4-deoxychorismate + L-glutamate  (cytoplasm)
   Genes: Hafnia_paralvei_FDAARGOS_158__.RAST.CDS.1211 or Hafnia_paralvei_FDAARGOS_158__.RAST.CDS.2846 or Hafnia_paralvei_FDAARGOS_158__.RAST.CDS.2909

2. 4-aminobenzoate synthase, EC 4.1.3.38
   4-amino-4-deoxychorismate => 4-Aminobenzoate + H+ + Pyruvate  (cytoplasm)
   Genes: Hafnia_paralvei_FDAARGOS_158__.RAST.CDS.2691

3. dihydropteroate synthase, EC 2.5.1.15
   2-Amino-4-hydroxy-6-hydroxymethyl-7,8-dihydropteridine + 4-Aminobenzoate => Dihydropteroate + H2O  (cytoplasm)
   Genes: Hafnia_paralvei_FDAARGOS_158__.RAST.CDS.413

4. dihydrofolate synthase, EC 6.3.2.12
   ATP + Dihydropteroate + L-glutamate => ADP + 7,8-Dihydrofolate + H+ + phosphate  (cytoplasm)
   Genes: Hafnia_paralvei_FDAARGOS_158__.RAST.CDS.2305 and Hafnia_paralvei_FDAARGOS_158__.RAST.CDS.2305

5. dihydrofolate reductase, EC 1.5.1.3
   7,8-Dihydrofolate + NADP+ <=> Folate + NADPH  (cytoplasm)
   Genes: Hafnia_paralvei_FDAARGOS_158__.RAST.CDS.3055 or Hafnia_paralvei_FDAARGOS_158__.RAST.CDS.1645

6. Dihydrofolate Reductase, EC 1.5.1.3
   7,8-Dihydrofolate + H+ + NADPH <=> NADP+ + 5,6,7,8-Tetrahydrofolate  (cytoplasm)
   Genes: Hafnia_paralvei_FDAARGOS_158__.RAST.CDS.3055 or Hafnia_paralvei_FDAARGOS_158__.RAST.CDS.1645

7. TetrahydrofolateL-glutamate gamma-ligase (ADP-forming), EC 6.3.2.17
   ATP + L-glutamate + 5,6,7,8-Tetrahydrofolate => ADP + H+ + phosphate + Tetrahydrofolyl-[Glu](2)  (cytoplasm)
   Genes: Hafnia_paralvei_FDAARGOS_158__.RAST.CDS.2305 and Hafnia_paralvei_FDAARGOS_158__.RAST.CDS.2305

8. Formate-Tetrahydrofolate Ligase, EC 6.3.2.17
   ATP + Formate + 5,6,7,8-Tetrahydrofolate => 10-Formyltetrahydrofolate + ADP + phosphate  (cytoplasm)
   Genes: Hafnia_paralvei_FDAARGOS_158__.RAST.CDS.2991

9. Folylpolyglutamate Synthetase (10Fthf), EC 6.3.2.17
   10-Formyltetrahydrofolate + ATP + 4 L-glutamate => 10-formyltetrahydrofolate-[Glu](5) + ADP + 3 H2O + H+ + phosphate  (cytoplasm)
   Genes: Hafnia_paralvei_FDAARGOS_158__.RAST.CDS.2305 and Hafnia_paralvei_FDAARGOS_158__.RAST.CDS.2305

10. formyltetrahydrofolate deformylase, EC 3.5.1.10
   10-Formyltetrahydrofolate + H2O => Formate + H+ + 5,6,7,8-Tetrahydrofolate  (cytoplasm)
   Genes: Hafnia_paralvei_FDAARGOS_158__.RAST.CDS.2769

11. Methenyltetrahydrofolate Cyclohydrolase, EC 3.5.4.9
   H2O + 5,10-Methenyltetrahydrofolate <=> 10-Formyltetrahydrofolate + H+  (cytoplasm)
   Genes: Hafnia_paralvei_FDAARGOS_158__.RAST.CDS.2991 or (Hafnia_paralvei_FDAARGOS_158__.RAST.CDS.3997 and Hafnia_paralvei_FDAARGOS_158__.RAST.CDS.3997)

12. dihydropteroate synthase, EC 2.5.1.15
   2-Amino-4-hydroxy-6-hydroxymethyl-7,8-dihydropteridine diphosphate + 4-Aminobenzoate => Dihydropteroate + Diphosphate  (cytoplasm)
   Genes: Hafnia_paralvei_FDAARGOS_158__.RAST.CDS.413

13. alkaline phosphatase (Dihydroneopterin), EC 3.1.3.1
   7,8-dihydroneopterin 3-triphosphate(4-) + 3 H2O => Dihydroneopterin + 2 H+ + 3 phosphate  (cytoplasm)
   Genes: Hafnia_paralvei_FDAARGOS_158__.RAST.CDS.162

14. dihydroneopterin aldolase, EC 4.1.2.25
   Dihydroneopterin => 2-Amino-4-hydroxy-6-hydroxymethyl-7,8-dihydropteridine + glycolaldehyde  (cytoplasm)
   Genes: Hafnia_paralvei_FDAARGOS_158__.RAST.CDS.349

15. 2-amino-4-hydroxy-6-hydroxymethyldihydropteridine diphosphokinase, EC 2.7.6.3
   2-Amino-4-hydroxy-6-hydroxymethyl-7,8-dihydropteridine + ATP => 2-Amino-4-hydroxy-6-hydroxymethyl-7,8-dihydropteridine diphosphate + AMP + H+  (cytoplasm)
   Genes: Hafnia_paralvei_FDAARGOS_158__.RAST.CDS.1744

16. 5-Formethyltetrahydrofolate Cyclo-Ligase, EC 6.3.3.2
   5-formyltetrahydrofolate(2-) + ATP => ADP + 5,10-Methenyltetrahydrofolate + phosphate  (cytoplasm)
   Genes: Hafnia_paralvei_FDAARGOS_158__.RAST.CDS.247

17. Methylenetetrahydrofolate Dehydrogenase (NADP), EC 1.5.1.5
   5,10-Methylenetetrahydrofolate + NADP+ <=> 5,10-Methenyltetrahydrofolate + NADPH  (cytoplasm)
   Genes: Hafnia_paralvei_FDAARGOS_158__.RAST.CDS.3997 and Hafnia_paralvei_FDAARGOS_158__.RAST.CDS.3997

18. methylenetetrahydrofolate reductase NADPH2, EC 1.5.1.20
   5-Methyltetrahydrofolate + NADP+ <=> 2 H+ + 5,10-Methylenetetrahydrofolate + NADPH  (cytoplasm)
   Genes: Hafnia_paralvei_FDAARGOS_158__.RAST.CDS.1044

19. GTP 7, 8-8, 9-Dihydrolase, EC 3.5.4.16
   GTP + H2O => Formamidopyrimidine nucleoside triphosphate  (cytoplasm)
   Genes: Hafnia_paralvei_FDAARGOS_158__.RAST.CDS.3736

20. Formamidopyrimidine Nucleoside Triphosphate 7, 8-8, 9-Dihydrolase, EC 3.5.4.16
   Formamidopyrimidine nucleoside triphosphate + H2O => 2,5-Diaminopyrimidine nucleoside triphosphate + Formate + H+  (cytoplasm)
   Genes: Hafnia_paralvei_FDAARGOS_158__.RAST.CDS.3736

21. GTP 7, 8-8, 9-Dihydrolase, EC 3.5.4.16
   2,5-Diaminopyrimidine nucleoside triphosphate => 2,5-Diamino-6-(5-triphosphoryl-3,4-trihydroxy-2-oxopentyl)- amino-4-oxopyrimidine  (cytoplasm)
   Genes: Hafnia_paralvei_FDAARGOS_158__.RAST.CDS.3736

22. 2-Amino-4-Hydroxy-6- (Erythro-1, 2, 3-Trihydroxypropyl) Dihydropteridine Triphosphate 7, 8-8, 9-Dihydrolase, EC 3.5.4.16
   7,8-dihydroneopterin 3-triphosphate(4-) + H2O => 2,5-Diamino-6-(5-triphosphoryl-3,4-trihydroxy-2-oxopentyl)- amino-4-oxopyrimidine  (cytoplasm)
   Genes: Hafnia_paralvei_FDAARGOS_158__.RAST.CDS.3736